# Cell cycle organisation > DNA replication > telomere replication > telomerase ribonucleoprotein complex

Organism: Triticum aestivum
Source: MapMan bin assignment (PLAZA 5.0)

Cell cycle organisation > DNA replication > telomere replication > telomerase ribonucleoprotein complex > reverse transcriptase protein component TERT (3):
LOC123150181, LOC123160886, LOC123165584

Cell cycle organisation > DNA replication > telomere replication > telomerase ribonucleoprotein complex > associated component POT (3):
LOC100270667, LOC123053585, LOC123189464

Cell cycle organisation > DNA replication > telomere replication > telomerase ribonucleoprotein complex > associated TERT:POT-interacting component ARM (3):
- LOC123128428 (armadillo repeat-containing protein 6)
- LOC123138300 (armadillo repeat-containing protein 6)
- LOC123145552 (armadillo repeat-containing protein 6)

Identifier: 13.2.5.1
Parent bin: Cell cycle organisation > DNA replication > telomere replication
Child terms with annotated genes: Cell cycle organisation > DNA replication > telomere replication > telomerase ribonucleoprotein complex > reverse transcriptase protein component TERT (3); Cell cycle organisation > DNA replication > telomere replication > telomerase ribonucleoprotein complex > associated component POT (3); Cell cycle organisation > DNA replication > telomere replication > telomerase ribonucleoprotein complex > associated TERT:POT-interacting component ARM (3)
